Amino acid metabolism

Organism: Humulus lupulus var. lupulus
Source: Plant Reactome R-HLP-2744343; GO: amino acid metabolic process (GO:0006520)

Inferred computationally, by protein orthology, from the curated rice pathway; names of forms and residue numbers follow that pathway's proteins.

Parent pathway: Metabolism and regulation
Contains the pathways:
- Citrulline-nitric oxide cycle
- Methionine salvage pathway
- S-adenosyl-L-methionine cycle
- S-methylmethionine cycle
- Amino acid biosynthesis
- Amino acid catabolism

Members (sub-pathways included) (309): HUMLU_pri_000000F.g88.t2, HUMLU_pri_000005F.g193.t1, HUMLU_pri_000011F.g123.t1, HUMLU_pri_000011F.g135.t1, HUMLU_pri_000018F.g28.t2, HUMLU_pri_000029F.g37.t1, HUMLU_pri_000036F.g66.t1, HUMLU_pri_000039F.g38.t1, HUMLU_pri_000039F.g44.t2, HUMLU_pri_000041F.g117.t1, HUMLU_pri_000041F.g87.t6, HUMLU_pri_000043F.g26.t1, HUMLU_pri_000043F.g37.t1, HUMLU_pri_000059F.g18.t1, HUMLU_pri_000065F.g13.t1, HUMLU_pri_000080F.g17.t1, HUMLU_pri_000082F.g51.t1, HUMLU_pri_000113F.g52.t1, HUMLU_pri_000113F.g57.t2, HUMLU_pri_000113F.g59.t1, HUMLU_pri_000113F.g67.t1, HUMLU_pri_000115F.g93.t1, HUMLU_pri_000120F.g13.t2, HUMLU_pri_000143F.g46.t1, HUMLU_pri_000149F.g52.t3, HUMLU_pri_000168F.g1.t1, HUMLU_pri_000174F.g58.t1, HUMLU_pri_000183F.g11.t1, HUMLU_pri_000183F.g13.t1, HUMLU_pri_000185F.g19.t1, HUMLU_pri_000195F.g26.t2, HUMLU_pri_000198F.g67.t1, HUMLU_pri_000199F.g46.t1, HUMLU_pri_000203F.g61.t1, HUMLU_pri_000222F.g43.t1, HUMLU_pri_000227F.g64.t1, HUMLU_pri_000228F.g40.t1, HUMLU_pri_000240F.g3.t1, HUMLU_pri_000265F.g14.t3, HUMLU_pri_000265F.g17.t1, HUMLU_pri_000291F.g11.t1, HUMLU_pri_000291F.g40.t1, HUMLU_pri_000294F.g32.t1, HUMLU_pri_000294F.g34.t1, HUMLU_pri_000301F.g42.t1, HUMLU_pri_000336F.g34.t3, HUMLU_pri_000359F.g31.t3, HUMLU_pri_000361F.g20.t1, HUMLU_pri_000363F.g4.t3, HUMLU_pri_000364F.g29.t1, HUMLU_pri_000386F.g42.t1, HUMLU_pri_000387F.g19.t1, HUMLU_pri_000387F.g25.t1, HUMLU_pri_000397F.g12.t1, HUMLU_pri_000401F.g19.t1, HUMLU_pri_000412F.g35.t1, HUMLU_pri_000421F.g75.t3, HUMLU_pri_000424F.g23.t1, HUMLU_pri_000428F.g47.t1, HUMLU_pri_000498F.g4.t1, HUMLU_pri_000518F.g29.t1, HUMLU_pri_000518F.g8.t2, HUMLU_pri_000536F.g8.t1, HUMLU_pri_000551F.g4.t2, HUMLU_pri_000563F.g32.t1, HUMLU_pri_000564F.g20.t1, HUMLU_pri_000567F.g35.t1, HUMLU_pri_000579F.g32.t1, HUMLU_pri_000581F.g43.t2, HUMLU_pri_000581F.g46.t1, HUMLU_pri_000595F.g20.t2, HUMLU_pri_000595F.g9.t1, HUMLU_pri_000616F.g41.t1, HUMLU_pri_000622F.g11.t1, HUMLU_pri_000623F.g54.t1, HUMLU_pri_000645F.g19.t2, HUMLU_pri_000645F.g54.t1, HUMLU_pri_000658F.g33.t1, HUMLU_pri_000661F.g36.t3, HUMLU_pri_000695F.g6.t1, HUMLU_pri_000726F.g14.t1, HUMLU_pri_000737F.g26.t1, HUMLU_pri_000756F.g34.t2, HUMLU_pri_000760F.g44.t1, HUMLU_pri_000765F.g27.t2, HUMLU_pri_000765F.g28.t2, HUMLU_pri_000778F.g43.t1, HUMLU_pri_000781F.g23.t1, HUMLU_pri_000785F.g31.t2, HUMLU_pri_000798F.g12.t1, HUMLU_pri_000799F.g47.t3, HUMLU_pri_000802F.g41.t1, HUMLU_pri_000802F.g43.t1, HUMLU_pri_000808F.g23.t1, HUMLU_pri_000815F.g9.t1, HUMLU_pri_000848F.g20.t1, HUMLU_pri_000871F.g44.t3, HUMLU_pri_000895F.g17.t1, HUMLU_pri_000930F.g3.t1, HUMLU_pri_000939F.g41.t1, HUMLU_pri_000944F.g6.t2, HUMLU_pri_000956F.g28.t1, HUMLU_pri_000980F.g49.t1, HUMLU_pri_000984F.g1.t1, HUMLU_pri_001027F.g1.t1, HUMLU_pri_001039F.g24.t1, HUMLU_pri_001060F.g25.t3, HUMLU_pri_001079F.g10.t1, HUMLU_pri_001103F.g3.t1, HUMLU_pri_001118F.g24.t1, HUMLU_pri_001124F.g20.t1, HUMLU_pri_001134F.g10.t1, HUMLU_pri_001159F.g18.t2, HUMLU_pri_001204F.g18.t3, HUMLU_pri_001210F.g16.t1, HUMLU_pri_001221F.g54.t3, HUMLU_pri_001222F.g10.t1, HUMLU_pri_001262F.g1.t1, HUMLU_pri_001262F.g10.t1, HUMLU_pri_001262F.g30.t1, HUMLU_pri_001287F.g16.t1, HUMLU_pri_001301F.g31.t1, HUMLU_pri_001303F.g9.t1, HUMLU_pri_001318F.g11.t1, HUMLU_pri_001328F.g20.t1, HUMLU_pri_001334F.g10.t1, HUMLU_pri_001343F.g4.t1, HUMLU_pri_001367F.g26.t1, HUMLU_pri_001372F.g12.t1, HUMLU_pri_001381F.g2.t1, HUMLU_pri_001402F.g10.t3, HUMLU_pri_001419F.g8.t4, HUMLU_pri_001421F.g36.t4, HUMLU_pri_001431F.g17.t1, HUMLU_pri_001435F.g6.t1, HUMLU_pri_001450F.g14.t3, HUMLU_pri_001460F.g14.t1, HUMLU_pri_001480F.g11.t2, HUMLU_pri_001480F.g17.t1, HUMLU_pri_001485F.g16.t1, HUMLU_pri_001501F.g18.t2, HUMLU_pri_001505F.g16.t1, HUMLU_pri_001522F.g27.t2, HUMLU_pri_001545F.g20.t4, HUMLU_pri_001553F.g27.t1, HUMLU_pri_001571F.g2.t1, HUMLU_pri_001582F.g19.t2, HUMLU_pri_001593F.g2.t3, HUMLU_pri_001596F.g6.t1, HUMLU_pri_001620F.g22.t1, HUMLU_pri_001691F.g9.t1, HUMLU_pri_001709F.g22.t1, HUMLU_pri_001713F.g24.t1, HUMLU_pri_001734F.g49.t2, HUMLU_pri_001737F.g33.t1, HUMLU_pri_001798F.g16.t1, HUMLU_pri_001835F.g30.t1, HUMLU_pri_001843F.g17.t1, HUMLU_pri_001865F.g10.t1, HUMLU_pri_001881F.g29.t2, HUMLU_pri_001891F.g15.t1, HUMLU_pri_001904F.g11.t1, HUMLU_pri_001924F.g4.t2, HUMLU_pri_001955F.g16.t1, HUMLU_pri_001968F.g39.t1, HUMLU_pri_001990F.g8.t2, HUMLU_pri_002029F.g23.t1, HUMLU_pri_002098F.g19.t1, HUMLU_pri_002150F.g19.t1, HUMLU_pri_002182F.g19.t2, HUMLU_pri_002182F.g27.t3, HUMLU_pri_002194F.g13.t1, HUMLU_pri_002194F.g14.t1, HUMLU_pri_002194F.g18.t1, HUMLU_pri_002206F.g9.t1, HUMLU_pri_002224F.g19.t4, HUMLU_pri_002224F.g20.t2, HUMLU_pri_002224F.g22.t1, HUMLU_pri_002224F.g24.t1, HUMLU_pri_002230F.g30.t1, HUMLU_pri_002238F.g8.t1, HUMLU_pri_002249F.g10.t1, HUMLU_pri_002318F.g18.t1, HUMLU_pri_002327F.g6.t1, HUMLU_pri_002341F.g3.t1, HUMLU_pri_002341F.g9.t1, HUMLU_pri_002351F.g8.t2, HUMLU_pri_002384F.g21.t1, HUMLU_pri_002410F.g10.t1, HUMLU_pri_002417F.g2.t1, HUMLU_pri_002547F.g10.t1, HUMLU_pri_002547F.g18.t2, HUMLU_pri_002548F.g11.t2, HUMLU_pri_002587F.g13.t3, HUMLU_pri_002627F.g2.t1, HUMLU_pri_002663F.g21.t1, HUMLU_pri_002685F.g23.t1, HUMLU_pri_002714F.g3.t1, HUMLU_pri_002772F.g3.t1, HUMLU_pri_002774F.g17.t1, HUMLU_pri_002778F.g14.t1, HUMLU_pri_002808F.g9.t1, HUMLU_pri_002863F.g7.t1, HUMLU_pri_002901F.g24.t1, HUMLU_pri_002912F.g10.t1, HUMLU_pri_002912F.g8.t1, HUMLU_pri_002957F.g15.t1, HUMLU_pri_002965F.g3.t1, HUMLU_pri_002977F.g1.t1, HUMLU_pri_003044F.g33.t1, HUMLU_pri_003045F.g13.t1, HUMLU_pri_003046F.g10.t3, HUMLU_pri_003232F.g12.t1, HUMLU_pri_003232F.g15.t1, HUMLU_pri_003296F.g14.t1, HUMLU_pri_003317F.g28.t1, HUMLU_pri_003323F.g5.t1, HUMLU_pri_003411F.g2.t1, HUMLU_pri_003486F.g6.t1, HUMLU_pri_003520F.g10.t1, HUMLU_pri_003555F.g9.t1, HUMLU_pri_003572F.g14.t1, HUMLU_pri_003662F.g6.t1, HUMLU_pri_003721F.g1.t1, HUMLU_pri_003782F.g8.t1, HUMLU_pri_003797F.g12.t1, HUMLU_pri_003797F.g5.t6, HUMLU_pri_003821F.g5.t1, HUMLU_pri_003821F.g8.t1, HUMLU_pri_003823F.g18.t2, HUMLU_pri_003830F.g5.t1, HUMLU_pri_004025F.g13.t2, HUMLU_pri_004053F.g10.t1, HUMLU_pri_004066F.g5.t4, HUMLU_pri_004097F.g14.t1, HUMLU_pri_004111F.g4.t1, HUMLU_pri_004136F.g30.t2, HUMLU_pri_004166F.g6.t1, HUMLU_pri_004175F.g11.t1, HUMLU_pri_004195F.g1.t1, HUMLU_pri_004249F.g5.t2, HUMLU_pri_004298F.g2.t1, HUMLU_pri_004331F.g5.t1, HUMLU_pri_004395F.g3.t1, HUMLU_pri_004418F.g10.t1, HUMLU_pri_004473F.g16.t1, HUMLU_pri_004473F.g19.t1, HUMLU_pri_004473F.g22.t2, HUMLU_pri_004473F.g23.t1, HUMLU_pri_004482F.g9.t3, HUMLU_pri_004549F.g5.t1, HUMLU_pri_004659F.g1.t1, HUMLU_pri_004677F.g7.t1, HUMLU_pri_004689F.g17.t1, HUMLU_pri_004705F.g4.t2, HUMLU_pri_004739F.g12.t1, HUMLU_pri_004797F.g2.t2, HUMLU_pri_004802F.g1.t3, HUMLU_pri_004843F.g3.t1, HUMLU_pri_004928F.g1.t1, HUMLU_pri_004935F.g2.t2, HUMLU_pri_004935F.g5.t1, HUMLU_pri_004943F.g5.t2, HUMLU_pri_005193F.g1.t2, HUMLU_pri_005205F.g8.t1, HUMLU_pri_005247F.g11.t1, HUMLU_pri_005302F.g1.t1, HUMLU_pri_005386F.g1.t1, HUMLU_pri_005419F.g2.t2, HUMLU_pri_005426F.g2.t1, HUMLU_pri_005441F.g16.t1, HUMLU_pri_005453F.g12.t1, HUMLU_pri_005455F.g7.t1, HUMLU_pri_005480F.g2.t1, HUMLU_pri_005561F.g1.t1, HUMLU_pri_005742F.g2.t3, HUMLU_pri_005762F.g12.t1, HUMLU_pri_005973F.g19.t1, HUMLU_pri_005973F.g3.t1, HUMLU_pri_005973F.g8.t1, HUMLU_pri_005984F.g7.t1, HUMLU_pri_006032F.g1.t1, HUMLU_pri_006039F.g2.t1, HUMLU_pri_006080F.g6.t4, HUMLU_pri_006091F.g2.t1, HUMLU_pri_006102F.g12.t1, HUMLU_pri_006183F.g1.t1, HUMLU_pri_006224F.g8.t1, HUMLU_pri_006331F.g2.t1, HUMLU_pri_006648F.g8.t1, HUMLU_pri_006713F.g2.t1, HUMLU_pri_006816F.g2.t1, HUMLU_pri_006858F.g12.t1, HUMLU_pri_006899F.g2.t1, HUMLU_pri_007351F.g7.t1, HUMLU_pri_007360F.g4.t1, HUMLU_pri_007452F.g1.t1, HUMLU_pri_007512F.g1.t1, HUMLU_pri_007808F.g2.t1, HUMLU_pri_009245F.g2.t1, HUMLU_pri_009470F.g1.t1, HUMLU_pri_009476F.g2.t1, HUMLU_pri_009818F.g5.t1, HUMLU_pri_010022F.g6.t1, HUMLU_pri_010041F.g1.t1, HUMLU_pri_010341F.g2.t1, HUMLU_pri_010623F.g1.t1, HUMLU_pri_010684F.g2.t1, HUMLU_pri_010931F.g1.t1